Organism: Glycine max
Source: MapMan bin assignment (PLAZA 5.0)

Genes assigned to this bin (1):
- LOC100791857 (protein CPR-5)

MapMan bin: Protein translocation > nucleus > nucleocytoplasmic transport > nuclear pore complex (NPC) > inner ring > scaffold nucleoporin (CPR5)
Identifier: 23.5.1.1.2.4
Parent bin: Protein translocation > nucleus > nucleocytoplasmic transport > nuclear pore complex (NPC) > inner ring
